Organism: Sequoiadendron giganteum
Source: MapMan bin assignment (PLAZA 5.0)

Pyrophosphorylase (2):
SEGI_25688 SEGI_36926

Pyrophosphorylase activator (2):
SEGI_13288, SEGI_12365

Pyrophosphohydrolase (1):
SEGI_27570

MapMan bin: Carbohydrate metabolism > nucleotide sugar biosynthesis > GDP-D-mannose biosynthesis
Identifier: 3.13.1
Parent bin: Carbohydrate metabolism > nucleotide sugar biosynthesis
Child terms with annotated genes: Carbohydrate metabolism > nucleotide sugar biosynthesis > GDP-D-mannose biosynthesis > GDP-D-mannose pyrophosphorylase (VTC1) (2); Carbohydrate metabolism > nucleotide sugar biosynthesis > GDP-D-mannose biosynthesis > GDP-D-mannose pyrophosphorylase activator (KONJAC) (2); Carbohydrate metabolism > nucleotide sugar biosynthesis > GDP-D-mannose biosynthesis > GDP-D-mannose pyrophosphohydrolase (NUDT9) (1)
